One subsystem of Path2Models BMID000000142146, a genome-scale metabolic model of Thiomonas sp. (strain 3As): 24 reactions and 29 genes.
The model assigns no subsystems; reactions are grouped by the KEGG pathway of their KEGG reaction, so a group may be only a fragment of its pathway. Arrows are two-way because the pipeline did not curate directions.

- ATP + L-aspartate(1-) <-> 4-phosphonato-L-aspartic acid(2-) + ADP in the intracellular. ATP:L-aspartate 4-phosphotransferase (EC 2.7.2.4), encoded by THI_RS02120 [THI_0449].
- H(+) + 4-phosphonato-L-aspartic acid(2-) + NADPH <-> L-aspartate 4-semialdehyde + NADP(+) + phosphate in the intracellular. L-Aspartate-4-semialdehyde:NADP+ oxidoreductase (phosphorylating) (EC 1.2.1.11), encoded by asd [THI_2703].
- H(+) + NADH(2-) + L-aspartate 4-semialdehyde <-> L-homoserine zwitterion + NAD(+) in the intracellular. L-Homoserine:NAD+ oxidoreductase (EC 1.1.1.3), encoded by THI_RS11195 [THI_2442].
- H(+) + O-phosphonato-L-homoserine(2-) + ADP <-> ATP + L-homoserine zwitterion in the intracellular. ATP:L-homoserine O-phosphotransferase (EC 2.7.1.39), encoded by THI_RS07140 [THI_1570].
- H(+) + L-aspartate 4-semialdehyde + NADPH <-> L-homoserine zwitterion + NADP(+) in the intracellular. L-homoserine:NADP+ oxidoreductase (EC 1.1.1.3), encoded by THI_RS11195 [THI_2442].
- H(+) + 3-hydroxypyruvate + NADPH <-> D-glycerate + NADP(+) in the intracellular. D-Glycerate:NADP+ 2-oxidoreductase (EC 1.1.1.79, 1.1.1.81, 1.1.1.92), encoded by THI_RS15045 [THI_3266] or THI_RS15740 [THI_3409].
- H(+) + NADH(2-) + 3-hydroxypyruvate <-> D-glycerate + NAD(+) in the intracellular. D-Glycerate:NAD+ 2-oxidoreductase (EC 1.1.1.26, 1.1.1.29, 1.1.1.79, 1.1.1.81), encoded by THI_RS15045 [THI_3266] or THI_RS15740 [THI_3409].
- H(+) + NADH(2-) + 3-phospho-hydroxypyruvate <-> 3-phospho-D-glycerate + NAD(+) in the intracellular. 3-Phospho-D-glycerate:NAD+ 2-oxidoreductase (EC 1.1.1.95), encoded by THI_RS17610 [THI_3820].
- 3-phospho-D-glycerate <-> 2-phospho-D-glycerate in the intracellular. 2-Phospho-D-glycerate 2,3-phosphomutase (EC 5.4.2.1, 5.4.2.4), encoded by THI_RS01240 [THI_0268] or THI_RS03580 [THI_0794] or gpmA [THI_0970] or THI_RS09770 [THI_2133].
- H(+) + NADH(2-) + lipoylprotein <-> dihydrolipoylprotein + NAD(+) in the intracellular. dihydrolipoylprotein:NAD+ oxidoreductase (EC 1.8.1.4), encoded by THI_RS00275 [THI_0061] or lpdA [THI_1673] or THI_RS10265 [THI_2235] or lpdA [THI_2678].
- NH4(+) + dihydrolipoylprotein + (6R)-5,10-methylenetetrahydrofolate <-> (6S)-5,6,7,8-tetrahydrofolate + S(8)-aminomethyldihydrolipoylprotein in the intracellular. S-aminomethyldihydrolipoylprotein:(6S)-tetrahydrofolate aminomethyltransferase (ammonia-forming) (EC 2.1.2.10), encoded by gcvT [THI_2974] or glyA [THI_0910].
- CO(2) + S(8)-aminomethyldihydrolipoylprotein <-> glycine + lipoylprotein in the intracellular. glycine:lipoylprotein oxidoreductase (decarboxylating and acceptor-aminomethylating) (EC 1.4.4.2), encoded by gcvP [THI_2972].
- glycine + acetaldehyde <-> L-allothreonine zwitterion in the intracellular. L-Allothreonine acetaldehyde-lyase (EC 4.1.2.48, 4.1.2.49, 4.1.2.5), encoded by THI_RS13700 [THI_2971].
- (6R)-5,10-methylenetetrahydrofolate + H2O + glycine <-> L-serine + (6S)-5,6,7,8-tetrahydrofolate in the intracellular. 5,10-Methylenetetrahydrofolate:glycine hydroxymethyltransferase (EC 2.1.2.1), encoded by glyA [THI_0910] or gcvT [THI_2974].
- H2O + O-phospho-L-serine <-> L-serine + phosphate in the intracellular. O-phospho-L-serine phosphohydrolase (EC 3.1.3.2, 3.1.3.26, 3.1.3.3, 3.1.3.8), encoded by serB [THI_2110].
- NH4(+) + pyruvate <-> L-serine in the intracellular. L-serine ammonia-lyase (EC 4.2.1.13, 4.3.1.15, 4.3.1.17, 4.3.1.19), encoded by THI_RS13695 [THI_2970] or ilvA [THI_3394].
- H(+) + CMP + 3-sn-phosphatidyl-L-serine <-> a CDP-diacylglycerol + L-serine in the intracellular. CDP-diacylglycerol:L-serine 3-phosphatidyltransferase (EC 2.7.8.8), encoded by pssA [THI_2484].
- H2O + D-glyceraldehyde 3-phosphate + L-tryptophan zwitterion <-> L-serine + (1S,2R)-1-C-(indol-3-yl)glycerol 3-phosphate(2-) in the intracellular. L-serine hydro-lyase [adding 1-C-(indol-3-yl)glycerol 3-phosphate; L-tryptophan and glyceraldehyde-3-phosphate-forming] (EC 4.2.1.20), encoded by trpB [THI_1753] or trpA [THI_2698] or trpB [THI_2699].
- L-serine + glyoxylate <-> glycine + 3-hydroxypyruvate in the intracellular. L-Serine:glyoxylate aminotransferase (EC 2.6.1.45), encoded by glyA [THI_0910].
- glycine + acetaldehyde <-> L-threonine zwitterion in the intracellular. L-threonine acetaldehyde-lyase (glycine-forming) (EC 4.1.2.48, 4.1.2.5), encoded by THI_RS13700 [THI_2971].
- NH4(+) + 2-oxobutanoate <-> L-threonine zwitterion in the intracellular. L-threonine ammonia-lyase (2-oxobutanoate-forming) (EC 4.3.1.19), encoded by ilvA [THI_3394].
- O-phosphonato-L-homoserine(2-) + H2O <-> L-threonine zwitterion + phosphate in the intracellular. O-phospho-L-homoserine phosphate-lyase (adding water;L-threonine-forming) (EC 4.2.3.1, 4.2.99.2), encoded by thrC [THI_2441].
- 2-oxoglutarate + O-phospho-L-serine <-> 3-phospho-hydroxypyruvate + L-glutamate in the intracellular. 3-Phosphoserine:2-oxoglutarate aminotransferase (EC 2.6.1.52), encoded by serC [THI_1968] or serC [THI_2306].
- homocysteine zwitterion + betaine <-> N,N-dimethylglycine zwitterion + L-methionine zwitterion in the intracellular. Trimethylaminoacetate:L-homosysteine S-methyltransferase (EC 2.1.1.5), encoded by metH [THI_3355] or metE [THI_3493] or THI_RS17425 [THI_3781].

Genes: THI_RS01240, THI_RS03580, gpmA, THI_RS09770, THI_RS17610, THI_RS13700, THI_RS02120, serC, serB, glyA, gcvT, ilvA, thrC, asd, THI_RS13695, THI_RS07140, gcvP, THI_RS11195, THI_RS15045, THI_RS15740, THI_RS00275, lpdA, THI_RS10265, pssA, trpB, trpA, metH, metE, THI_RS17425

Subsystem: Glycine, serine and threonine metabolism